L-valine biosynthesis in Gallibacterium genomosp. 3

Class: Amino-acid biosynthesis. Proteins placed by automatic annotation (unreviewed entries).

Sub-pathway: L-valine from pyruvate
Step 1 of 4: acetolactate synthase (EC 2.2.1.6). Genes: QV01_05790 (A0A1A7NQX3), QV01_00170 (A0A1A7NUS0), ilvH (QV01_00165, A0A1A7Q2J5)
  2 pyruvate + H(+) = (2S)-2-acetolactate + CO2 [RHEA:25249]
Step 2 of 4: ketol-acid reductoisomerase (NADP(+)) (EC 1.1.1.86); ketol-acid reductoisomerase [NAD(P)(+)] (EC 1.1.1.383). Genes: ilvC (QV01_06455, A0A1A7NQB8)
  (2R)-2,3-dihydroxy-3-methylbutanoate + NADP(+) = (2S)-2-acetolactate + NADPH + H(+) [RHEA:22068]
  (2R,3R)-2,3-dihydroxy-3-methylpentanoate + NADP(+) = (S)-2-ethyl-2-hydroxy-3-oxobutanoate + NADPH + H(+) [RHEA:13493]
Step 3 of 4: dihydroxy-acid dehydratase (EC 4.2.1.9). Genes: ilvD (QV01_05800, A0A1A7NPA1)
  (2R)-2,3-dihydroxy-3-methylbutanoate = 3-methyl-2-oxobutanoate + H2O [RHEA:24809]
  (2R,3R)-2,3-dihydroxy-3-methylpentanoate = (S)-3-methyl-2-oxopentanoate + H2O [RHEA:27694]
Step 4 of 4: branched-chain-amino-acid transaminase (EC 2.6.1.42). Genes: QV01_07880 (A0A1A7NP84)
  L-leucine + 2-oxoglutarate = 4-methyl-2-oxopentanoate + L-glutamate [RHEA:18321]
  L-valine + 2-oxoglutarate = 3-methyl-2-oxobutanoate + L-glutamate [RHEA:24813]
  L-isoleucine + 2-oxoglutarate = (S)-3-methyl-2-oxopentanoate + L-glutamate [RHEA:24801]
